MapMan bin: RNA biosynthesis > transcriptional regulation > transcriptional repression > transcriptional co-repressor (ECAP)
Species: Sequoiadendron giganteum
Database: MapMan bin assignment (PLAZA 5.0)
Identifier: 15.5.51.2
Parent bin: RNA biosynthesis > transcriptional regulation > transcriptional repression

Genes assigned to this bin (1):
- SEGI_35055
